EMBL GEMs Rhodospirillum rubrum ATCC 11170: Amino Acid Metabolism
Organism: Rhodospirillum rubrum ATCC 11170
4 reactions and 5 genes.
The model file names no subsystems; reactions are grouped by the subsystem or pathway that their identifiers have in BiGG, VMH, KEGG or MetaCyc, so a group may be only a fragment of its pathway.

1. L-alanine dehydrogenase (ALAD_L), EC 1.4.1.1
   L-Alanine + H2O + NAD+ → H+ + NADH + Ammonium + Pyruvate  (cytosol)
   Genes: YP_428767.1

2. Ornithine transacetylase (ORNTAC), EC 2.3.1.35
   N2-Acetyl-L-ornithine + L-Glutamate ⇌ N-Acetyl-L-glutamate + Ornithine  (cytosol)
   Genes: YP_425486.1 or YP_426900.1

3. Phenylacetate-CoA ligase (hydroxyphenylacetate) (PACCOAL2), EC 6.2.1.-
   ATP + CoA + 4-Hydroxyphenylacetate → AMP + Diphosphate + 4 Hydroxyphenylacetyl CoA C29H42N7O18P3S  (cytosol)
   Genes: YP_427063.1 or YP_428585.1

4. Phenylacetate-CoA ligase (indoleacetate) (PACCOAL3)
   ATP + CoA + Indole 3 acetate → AMP + Diphosphate + S-2-(indol-3-yl)acetyl-CoA  (cytosol)
   Genes: YP_427063.1 or YP_428585.1